Valine, leucine and isoleucine degradation - Caldicellulosiruptor bescii
KEGG pathway ate00280
Organism: Caldicellulosiruptor bescii (Prokaryotes > Bacteria > other Bacillota > Caldicellulosiruptor)
Projected from a reference pathway through KEGG orthologs, so not all of it need apply to this organism.
Class: Metabolism > Amino acid metabolism

Reactions
- L-Leucine <=> 4-Methyl-2-oxopentanoate. L-Leucine + 2-Oxoglutarate <=> 4-Methyl-2-oxopentanoate + L-Glutamate (R01090, EC 2.6.1.42). Catalysed by branched-chain amino acid aminotransferase: Athe_0664.
- 4-Methyl-2-oxopentanoate + Thiamin diphosphate => 3-Methyl-1-hydroxybutyl-ThPP. 4-Methyl-2-oxopentanoate + Thiamin diphosphate <=> 3-Methyl-1-hydroxybutyl-ThPP + CO2 (R07601, EC 1.2.4.4). Catalysed by 2-oxoisovalerate dehydrogenase E1 component: Athe_0704.
- 3-Methyl-1-hydroxybutyl-ThPP + Enzyme N6-(lipoyl)lysine <=> [Dihydrolipoyllysine-residue (2-methylpropanoyl)transferase] S-(3-methylbutanoyl)dihydrolipoyllysine + Thiamin diphosphate (R07602, EC 1.2.4.4). Catalysed by 2-oxoisovalerate dehydrogenase E1 component: Athe_0704.
- Enzyme N6-(dihydrolipoyl)lysine => Enzyme N6-(lipoyl)lysine. Enzyme N6-(dihydrolipoyl)lysine + NAD+ <=> Enzyme N6-(lipoyl)lysine + NADH + H+ (R07618, EC 1.8.1.4). Catalysed by dihydrolipoyl dehydrogenase: Athe_0703.
- 3-Methyl-2-oxobutanoic acid + Thiamin diphosphate => 2-Methyl-1-hydroxypropyl-ThPP. 3-Methyl-2-oxobutanoic acid + Thiamin diphosphate <=> 2-Methyl-1-hydroxypropyl-ThPP + CO2 (R07599, EC 1.2.4.4). Catalysed by 2-oxoisovalerate dehydrogenase E1 component: Athe_0704.
- 2-Methyl-1-hydroxypropyl-ThPP + Enzyme N6-(lipoyl)lysine <=> [Dihydrolipoyllysine-residue (2-methylpropanoyl)transferase] S-(2-methylpropanoyl)dihydrolipoyllysine + Thiamin diphosphate (R07600, EC 1.2.4.4). Catalysed by 2-oxoisovalerate dehydrogenase E1 component: Athe_0704.
- (S)-3-Methyl-2-oxopentanoic acid + Thiamin diphosphate => 2-Methyl-1-hydroxybutyl-ThPP. (S)-3-Methyl-2-oxopentanoic acid + Thiamin diphosphate <=> 2-Methyl-1-hydroxybutyl-ThPP + CO2 (R07603, EC 1.2.4.4). Catalysed by 2-oxoisovalerate dehydrogenase E1 component: Athe_0704.
- Enzyme N6-(lipoyl)lysine + 2-Methyl-1-hydroxybutyl-ThPP => [Dihydrolipoyllysine-residue (2-methylpropanoyl)transferase] S-(2-methylbutanoyl)dihydrolipoyllysine + Thiamin diphosphate. 2-Methyl-1-hydroxybutyl-ThPP + Enzyme N6-(lipoyl)lysine <=> [Dihydrolipoyllysine-residue (2-methylpropanoyl)transferase] S-(2-methylbutanoyl)dihydrolipoyllysine + Thiamin diphosphate (R07604, EC 1.2.4.4). Catalysed by 2-oxoisovalerate dehydrogenase E1 component: Athe_0704.
- L-Valine <=> 3-Methyl-2-oxobutanoic acid. L-Valine + 2-Oxoglutarate <=> 3-Methyl-2-oxobutanoic acid + L-Glutamate (R01214, EC 2.6.1.42). Catalysed by branched-chain amino acid aminotransferase: Athe_0664.
- L-Isoleucine <=> (S)-3-Methyl-2-oxopentanoic acid. L-Isoleucine + 2-Oxoglutarate <=> (S)-3-Methyl-2-oxopentanoic acid + L-Glutamate (R02199, EC 2.6.1.42). Catalysed by branched-chain amino acid aminotransferase: Athe_0664.
